Organism: Platysteira castanea. Proteins placed by automatic annotation (unreviewed entries).

Other members. Genes: Th_0 (DYACAS_R10967, A0A7K5V1T4)

Pathway: dopamine biosynthesis (catecholamine biosynthesis) in Platysteira castanea.
